# Photosynthesis > photophosphorylation > photosystem II > PS-II complex > component PsbY

Organism: Durio zibethinus
Source: MapMan bin assignment (PLAZA 5.0)

Genes assigned to this bin (3):
- Duzib251G0883
- Duzib248G1249
- Duzib268G0224

Identifier: 1.1.1.2.13
Parent bin: Photosynthesis > photophosphorylation > photosystem II > PS-II complex
